EMBL GEMs Anaerobacillus arseniciselenatis DSM 15340: Pentose phosphate pathway
Organism: Anaerobacillus arseniciselenatis DSM 15340
10 reactions and 7 genes.
The model file names no subsystems; reactions are grouped by the subsystem or pathway that their identifiers have in BiGG, VMH, KEGG or MetaCyc, so a group may be only a fragment of its pathway.

reaction | equation | compartment | EC | gene rule | PMID
2-dehydro-3-deoxy-phosphogluconate aldolase | 2-Dehydro-3-deoxy-D-gluconate 6-phosphate → Glyceraldehyde 3-phosphate + Pyruvate | cytosol | 4.1.2.55 | WP_071314744.1 | -
Transaldolase | Glyceraldehyde 3-phosphate + Sedoheptulose 7-phosphate ⇌ D-Erythrose 4-phosphate + D-Fructose 6-phosphate | cytosol | 2.2.1.2 | WP_071313509.1 | -
Sedoheptulose 1,7-bisphosphate D-glyceraldehyde-3-phosphate-lyase | Sedoheptulose 1,7-bisphosphate ⇌ Dihydroxyacetone phosphate + D-Erythrose 4-phosphate | cytosol | 4.1.2.13 | - | -
Transketolase | D-Erythrose 4-phosphate + D-Xylulose 5-phosphate ⇌ D-Fructose 6-phosphate + Glyceraldehyde 3-phosphate | cytosol | 2.2.1.1 | WP_071314385.1 | -
Transketolase | Alpha-D-Ribose 5-phosphate + D-Xylulose 5-phosphate ⇌ Glyceraldehyde 3-phosphate + Sedoheptulose 7-phosphate | cytosol | 2.2.1.1 | WP_071314385.1 | -
Phosphofructokinase (s7p) | ATP + Sedoheptulose 7-phosphate → ADP + H+ + Sedoheptulose 1,7-bisphosphate | cytosol | 2.7.1.11 | WP_071312970.1 | -
Sedoheptulose-bisphosphatase | H2O + Sedoheptulose 1,7-bisphosphate → Phosphate + Sedoheptulose 7-phosphate | cytosol | 3.1.3.37 | - | -
Glucose 6 phosphate isomerase | D-Glucose 6-phosphate ⇌ Beta D glucose 6 phosphate | cytosol | 5.3.1.9 | WP_071312912.1 | -
Phosphogluconate dehydrogenase | 6-Phospho-D-gluconate + NADP+ → CO2 + NADPH + D-Ribulose 5-phosphate | cytosol | 1.1.1.44 | WP_071313508.1 | -
Ribulose 5-phosphate 3-epimerase | D-Ribulose 5-phosphate ⇌ D-Xylulose 5-phosphate | cytosol | 5.1.3.1 | WP_071314245.1 | -